# Phenazine biosynthesis - Oxynema aestuarii
KEGG pathway oxy00405
Organism: Oxynema aestuarii (Prokaryotes > Bacteria > Cyanobacteriota > Oxynema)
The steps and any description are KEGG's general ones. This genome's genes are matched to them by orthology.
Class: Metabolism > Biosynthesis of other secondary metabolites

[Reactions]
* (5S,6S)-6-Amino-5-hydroxycyclohexa-1,3-diene-1-carboxylate <=> (1R,6S)-6-Amino-5-oxocyclohex-2-ene-1-carboxylate (R09707, EC 5.3.3.17). Catalysed by trans-2,3-dihydro-3-hydroxyanthranilate isomerase: HCG48_24530.
* Chorismate => Anthranilate. Chorismate + L-Glutamine <=> Anthranilate + Pyruvate + L-Glutamate (R00986, EC 4.1.3.27). Catalysed by anthranilate synthase component I: trpE (HCG48_24540); anthranilate synthase component II: HCG48_08580.
